GMP biosynthesis in Cystoisospora suis

Class: Purine metabolism. Proteins placed by automatic annotation (unreviewed entries).

Other members. Genes: CSUI_006184 (A0A2C6KHL1)
